A KEGG organism pathway
Organism: Citrobacter koseri (Prokaryotes > Bacteria > Enterobacteria > Citrobacter)
The steps and any description are KEGG's general ones. This genome's genes are matched to them by orthology.

Reaction sequence 1
(1) Acetyl-CoA + Oxaloacetate <=> Citrate. Citrate + CoA <=> Acetyl-CoA + H2O + Oxaloacetate (R00351, EC 2.3.3.1, 2.3.3.5). Catalysed by citrate synthase: CKO_02439; 2-methylcitrate synthase: CKO_02829.
(2) Citrate <=> cis-Aconitate. Citrate <=> cis-Aconitate + H2O (R01325, EC 4.2.1.3). Catalysed by aconitate hydratase 2 / 2-methylisocitrate dehydratase: CKO_03252; aconitate hydratase A / 2-methylisocitrate dehydratase: CKO_01358.
(3) cis-Aconitate <=> Isocitrate. Isocitrate <=> cis-Aconitate + H2O (R01900, EC 4.2.1.3). Catalysed by aconitate hydratase 2 / 2-methylisocitrate dehydratase: CKO_03252; aconitate hydratase A / 2-methylisocitrate dehydratase: CKO_01358.
(4) Isocitrate => Glyoxylate. Isocitrate <=> Succinate + Glyoxylate (R00479, EC 4.1.3.1). Catalysed by isocitrate/methylisocitrate lyase: CKO_03905.
(5) Acetyl-CoA + Glyoxylate <=> (S)-Malate. (S)-Malate + CoA <=> Acetyl-CoA + H2O + Glyoxylate (R00472, EC 2.3.3.9). Catalysed by malate synthase: CKO_03906.
(6) (S)-Malate <=> Oxaloacetate. (S)-Malate + NAD+ <=> Oxaloacetate + NADH + H+ (R00342, EC 1.1.1.37). Catalysed by malate dehydrogenase: CKO_04641.

Further reactions
* Acetyl-CoA => Acetoacetyl-CoA. 2 Acetyl-CoA <=> CoA + Acetoacetyl-CoA (R00238, EC 2.3.1.9). Catalysed by acetyl-CoA C-acetyltransferase: CKO_00545, CKO_04222.
* 2-Phosphoglycolate => Glycolate. 2-Phosphoglycolate + H2O <=> Glycolate + Orthophosphate (R01334, EC 3.1.3.18). Catalysed by phosphoglycolate phosphatase: CKO_04806.
* Hydrogen peroxide => Oxygen. 2 Hydrogen peroxide <=> Oxygen + 2 H2O (R00009, EC 1.11.1.6). Catalysed by catalase: CKO_00531.
* Glycine => L-Serine. 5,10-Methylenetetrahydrofolate + Glycine + H2O <=> Tetrahydrofolate + L-Serine (R00945, EC 2.1.2.1). Catalysed by glycine hydroxymethyltransferase: CKO_00237.
* Hydroxypyruvate => D-Glycerate. D-Glycerate + NAD+ <=> Hydroxypyruvate + NADH + H+ (R01388, EC 1.1.1.81). Catalysed by glyoxylate/hydroxypyruvate/2-ketogluconate reductase: CKO_05009; glyoxylate/hydroxypyruvate reductase: CKO_02036.
* Hydroxypyruvate => D-Glycerate. D-Glycerate + NADP+ <=> Hydroxypyruvate + NADPH + H+ (R01392, EC 1.1.1.79, 1.1.1.81). Catalysed by glyoxylate/hydroxypyruvate/2-ketogluconate reductase: CKO_05009; glyoxylate/hydroxypyruvate reductase: CKO_02036.
* Glycine => Ammonia. Glycine + Tetrahydrofolate + NAD+ <=> 5,10-Methylenetetrahydrofolate + Ammonia + CO2 + NADH + H+ (R01221, EC 1.4.1.27). Catalysed by glycine cleavage system P protein (glycine dehydrogenase): CKO_04266; dihydrolipoyl dehydrogenase: CKO_03256, CKO_03852; glycine cleavage system T protein (aminomethyltransferase): CKO_04269; glycine cleavage system H protein: CKO_04268.
* L-Glutamate => L-threo-3-Methylaspartate. L-threo-3-Methylaspartate <=> L-Glutamate (R00262, EC 5.4.99.1). Catalysed by methylaspartate mutase sigma subunit: CKO_02416; methylaspartate mutase epsilon subunit: CKO_02418.
* L-threo-3-Methylaspartate => Mesaconate. L-threo-3-Methylaspartate <=> Mesaconate + Ammonia (R03696, EC 4.3.1.2). Catalysed by methylaspartate ammonia-lyase: CKO_02419.
* Formate <=> CO2. Formate + NAD+ <=> H+ + CO2 + NADH (R00519, EC 1.17.1.9). Catalysed by formate dehydrogenase major subunit: CKO_03116, CKO_03117; formate dehydrogenase iron-sulfur subunit: CKO_03118; formate dehydrogenase subunit gamma: CKO_03119.
* Glycolaldehyde <=> Glycolate. Glycolaldehyde + NAD+ + H2O <=> Glycolate + NADH + H+ (R01333, EC 1.2.1.21). Catalysed by lactaldehyde dehydrogenase / glycolaldehyde dehydrogenase: CKO_01448.
* Glycolate <=> Glyoxylate. Glycolate + NADP+ <=> Glyoxylate + NADPH + H+ (R00465, EC 1.1.1.79). Catalysed by glyoxylate/hydroxypyruvate/2-ketogluconate reductase: CKO_05009; glyoxylate/hydroxypyruvate reductase: CKO_02036.
* L-Glutamate => L-Glutamine. ATP + L-Glutamate + Ammonia <=> ADP + Orthophosphate + L-Glutamine (R00253, EC 6.3.1.2). Catalysed by glutamine synthetase: CKO_03140.
* D-Glycerate <=> 2-Hydroxy-3-oxopropanoate. D-Glycerate + NAD+ <=> 2-Hydroxy-3-oxopropanoate + NADH + H+ (R01745, EC 1.1.1.60). Catalysed by 2-hydroxy-3-oxopropionate reductase: CKO_04522.
* D-Glycerate <=> 2-Hydroxy-3-oxopropanoate. D-Glycerate + NADP+ <=> 2-Hydroxy-3-oxopropanoate + NADPH + H+ (R01747, EC 1.1.1.60). Catalysed by 2-hydroxy-3-oxopropionate reductase: CKO_04522.
* D-Glycerate => 2-Phospho-D-glycerate. D-Glycerate + ATP <=> 2-Phospho-D-glycerate + ADP (R08572, EC 2.7.1.165). Catalysed by glycerate 2-kinase: CKO_04140, CKO_04521.
* Acetate => Acetyl-CoA. ATP + Acetate + CoA <=> AMP + Diphosphate + Acetyl-CoA (R00235, EC 6.2.1.1). Catalysed by acetyl-CoA synthetase: CKO_03816.
* (R,R)-Tartaric acid <=> Oxaloacetate. (R,R)-Tartaric acid <=> Oxaloacetate + H2O (R00339, EC 4.2.1.32). Catalysed by L(+)-tartrate dehydratase alpha subunit: CKO_04451; L(+)-tartrate dehydratase beta subunit: CKO_04452.
* 4-Hydroxy-2-oxoglutarate <=> Pyruvate + Glyoxylate (R00470, EC 4.1.3.42). Catalysed by 2-dehydro-3-deoxyphosphogluconate aldolase / (4S)-4-hydroxy-2-oxoglutarate aldolase: CKO_01116.
* N-Formylderivatives => Formate. 10-Formyltetrahydrofolate + H2O <=> Formate + Tetrahydrofolate (R00944, EC 3.5.1.10). Catalysed by formyltetrahydrofolate deformylase: CKO_01310.
* Ethylene glycol <=> Glycolaldehyde. Ethylene glycol + NAD+ <=> Glycolaldehyde + NADH + H+ (R01781, EC 1.1.1.77). Catalysed by lactaldehyde reductase: CKO_04157.
* meso-Tartaric acid <=> 2-Hydroxy-3-oxosuccinate. meso-Tartaric acid + NAD+ <=> 2-Hydroxy-3-oxosuccinate + NADH + H+ (R02545, EC 1.1.1.93). Catalysed by tartrate dehydrogenase/decarboxylase / D-malate dehydrogenase: CKO_01178.
* (R,R)-Tartaric acid <=> 2-Hydroxy-3-oxosuccinate. (R,R)-Tartaric acid + NAD+ <=> 2-Hydroxy-3-oxosuccinate + NADH + H+ (R06180, EC 1.1.1.93). Catalysed by tartrate dehydrogenase/decarboxylase / D-malate dehydrogenase: CKO_01178.

The pathway described above: Glyoxylate and dicarboxylate metabolism - Citrobacter koseri
KEGG pathway cko00630
Class: Metabolism > Carbohydrate metabolism

Modules complete in this genome
* Glyoxylate cycle (M00012)
* Glycine cleavage system (M00621)
